# Arginine and proline metabolism - Bifidobacterium breve ACS-071-V-Sch8b
KEGG pathway bbv00330
Organism: Bifidobacterium breve ACS-071-V-Sch8b (Prokaryotes > Bacteria > Actinomycetota > Bifidobacterium)
Derived from the reference map by orthology, which does not show that the pathway is active here.
Class: Metabolism > Amino acid metabolism

[Proline biosynthesis, glutamate => proline (module M00015, complete in this genome)]
Step 1: L-Glutamate => L-Glutamyl 5-phosphate. ATP + L-Glutamate <=> ADP + L-Glutamyl 5-phosphate (R00239, EC 2.7.2.11). Catalysed by glutamate 5-kinase: proB (HMPREF9228_1812).
Step 2: L-Glutamyl 5-phosphate => L-Glutamate 5-semialdehyde. L-Glutamate 5-semialdehyde + Orthophosphate + NADP+ <=> L-Glutamyl 5-phosphate + NADPH + H+ (R03313, EC 1.2.1.41). Catalysed by glutamate-5-semialdehyde dehydrogenase: proA (HMPREF9228_1144).
Step 3: L-Glutamate 5-semialdehyde <=> (S)-1-Pyrroline-5-carboxylate. L-Glutamate 5-semialdehyde <=> (S)-1-Pyrroline-5-carboxylate + H2O (R03314). Non-enzymatic.
Step 4: (S)-1-Pyrroline-5-carboxylate <=> L-Proline. L-Proline + NADP+ <=> (S)-1-Pyrroline-5-carboxylate + NADPH + H+ (R01251, EC 1.5.1.2). Catalysed by pyrroline-5-carboxylate reductase: proC (HMPREF9228_1036).

[Further reactions]
- N4-Acetylaminobutanal => 4-Acetamidobutanoate. N4-Acetylaminobutanal + NAD+ + H2O <=> 4-Acetamidobutanoate + NADH + H+ (R05050, EC 1.2.1.3). Catalysed by aldehyde dehydrogenase (NAD+): HMPREF9228_1307.
- (S)-1-Pyrroline-5-carboxylate <=> L-Proline. L-Proline + NAD+ <=> (S)-1-Pyrroline-5-carboxylate + NADH + H+ (R01248, EC 1.5.1.2). Catalysed by pyrroline-5-carboxylate reductase: proC.
- 4-Aminobutyraldehyde => 4-Aminobutanoate. 4-Aminobutyraldehyde + NADP+ + H2O <=> 4-Aminobutanoate + NADPH + H+ (R01986, EC 1.2.1.3). Catalysed by aldehyde dehydrogenase (NAD+): HMPREF9228_1307.
- 4-Aminobutyraldehyde => 4-Aminobutanoate. 4-Aminobutyraldehyde + NAD+ + H2O <=> 4-Aminobutanoate + NADH + H+ (R02549, EC 1.2.1.3). Catalysed by aldehyde dehydrogenase (NAD+): HMPREF9228_1307.
- L-1-Pyrroline-3-hydroxy-5-carboxylate => Hydroxyproline. Hydroxyproline + NAD+ <=> L-1-Pyrroline-3-hydroxy-5-carboxylate + NADH + H+ (R03291, EC 1.5.1.2). Catalysed by pyrroline-5-carboxylate reductase: proC.
- L-1-Pyrroline-3-hydroxy-5-carboxylate => Hydroxyproline. Hydroxyproline + NADP+ <=> L-1-Pyrroline-3-hydroxy-5-carboxylate + NADPH + H+ (R03293, EC 1.5.1.2). Catalysed by pyrroline-5-carboxylate reductase: proC.
- L-erythro-4-Hydroxyglutamate => (4R)-4-Hydroxy-2-oxoglutarate. L-erythro-4-Hydroxyglutamate + 2-Oxoglutarate <=> (4R)-4-Hydroxy-2-oxoglutarate + L-Glutamate (R05052, EC 2.6.1.1). Catalysed by aspartate aminotransferase: HMPREF9228_1810; aspartate aminotransferase: HMPREF9228_0875.

[Modules complete in this genome]
- Proline biosynthesis, glutamate => proline (M00015)
